GMP biosynthesis in Microbacterium testaceum

Class: Purine metabolism. Proteins placed by automatic annotation (unreviewed entries).

Sub-pathway: GMP from XMP (L-Gln route)
Step 1 of 1: GMP synthase (glutamine-hydrolyzing) (EC 6.3.5.2). Genes: guaA (DC432_09700, A0A2T7WHU6), guaA (MTE01_01180, A0A4Y3QHM3)
  XMP + L-glutamine + ATP + H2O = GMP + L-glutamate + AMP + diphosphate + 2 H(+) [RHEA:11680]
